Organism: Zea mays B73
Source: MaizeGDB_E2P2_B73 E2P2 pathway table (computationally predicted pathway/genome database)

Steps:
1. spermine + dioxygen + H2O => N-(3-aminopropyl)-4-aminobutanal + propane-1,3-diamine + hydrogen peroxide (EC 1.5.3.11)
   enzyme: EC 1.5.3.11, encoded by Zm00001eb008280, Zm00001eb008300, Zm00001eb413630
2. N-(3-aminopropyl)-4-aminobutanal => 1-(3-aminopropyl)-pyrrolinium + H2O (spontaneous)
3. 1-(3-aminopropyl)-pyrrolinium => H+ + 1,5-diazabicyclononane (spontaneous)
4. spermidine + dioxygen + H2O => propane-1,3-diamine + 4-aminobutanal + hydrogen peroxide (EC 1.5.3.14)
   no enzyme is linked to this step in the database
5. 4-aminobutanal <=> 1-pyrroline + H2O (EC 2.6.1.82; spontaneous)

Genes (3): Zm00001eb008280, Zm00001eb008300, Zm00001eb413630

This is the pathway spermine and spermidine degradation II

Identifier: PWY-6440
Synonyms: polyamine degradation II
Pathway class: Spermine and Spermidine Degradation
Linked pathways: propane-1,3-diamine -> β-alanine biosynthesis I
Expected taxonomic range: Viridiplantae
Expected taxonomic range: Viridiplantae
References: PMID 1366693, 15064377, 16406305, 18583528

Summary (from the reference record of this pathway):
General Background Polyamines are widespread in both prokaryotes and eukaryotes, with spermine, spermidine, and putrescine being the most abundant ones. Polyamines play important roles in cell growth and differentiation, in response to abiotic stress such as potassium deficiency, osmotic shock, drought and salt stress, and in plant-pathogen interactions. In plants, polyamines can be degraded via two routes, the so-called terminal catabolic pathway and the back-conversion pathway. In both cases, H2O2 was produced as a by-product. In the terminal catabolic pathway, plant apoplastic polyamine oxidases (PAOs) oxidize spermine and spermidine to 1,3-diaminopropane, H2O2 and the corresponding aminoaldehydes. These compounds cannot be converted directly to other polyamines. Therefore, this route is referred to as the terminal catabolic pathway [PMID 16406305]. In the back-conversion pathway, polyamines are interconverted. The peroxisome-localized PAOs oxidize spermine to spermidine, and then oxidize spermidine to putrescine [PMID 18583528]. Putrescine can be further degraded by putrescine oxidase (see putrescine degradation IV). About This Pathway The terminal catabolic pathway has only been found in monocots. PAOs involved in this route have been characterized in maize, barley, millet, and oat [PMID 1366693]. The association of these PAOs with cell walls suggested they could play specific roles in apoplastic processes such as cell wall maturation and lignification, wound healing, and cell wall reinforcement during pathogen invasion. 1,3-diaminopropane formed from either spermine or spermidine, is a precursor in β-alanine biosynthesis I.
